Organism: Achromobacter anxifer. Proteins placed by automatic annotation (unreviewed entries).

Member: thymidylate synthase (EC 2.1.1.45). Genes: thyA (LMG26858_02472, A0A6S7CWW1)
  dUMP + (6R)-5,10-methylene-5,6,7,8-tetrahydrofolate = 7,8-dihydrofolate + dTMP [RHEA:12104]

Pathway: dTTP biosynthesis (pyrimidine metabolism) in Achromobacter anxifer.
